One subsystem of AGORA2 Lactobacillus paracasei subsp paracasei Lpp46, a genome-scale metabolic model of Lactobacillus paracasei subsp paracasei Lpp46, version 2.01: 3 reactions and 3 genes.
Reactions are grouped by the subsystem they have in other AGORA2 strains.

1. 7alpha,12alpha-dihydroxy-3-oxochol-4-enoate hydro-lyase
   7alpha,12alpha-Dihydroxy-3-oxochol-4-enoate <=> Water + 12alpha-Hydroxy-3-oxochola-4,6-dienoate  (cytoplasm)
   Genes: WP_016386652.1

2. Glycodeoxycholate hydrolysis by bile salt hydrolase (EC 3.5.1.24)
   Glycodeoxycholic Acid + Water => deoxycholic acid + Glycine + proton  (extracellular)
   Genes: WP_003605206.1 or LPP46_RS04095

3. Taurodeoxycholate hydrolysis by bile salt hydrolase (EC 3.5.1.24)
   Water + Taurodeoxycholic acid => deoxycholic acid + Taurine  (extracellular)
   Genes: WP_003605206.1 or LPP46_RS04095

Subsystem: Bile acid metabolism